Chloroalkane and chloroalkene degradation - Pseudomonas corrugata
KEGG pathway pcg00625
Organism: Pseudomonas corrugata (Prokaryotes > Bacteria > other Gammaproteobacteria > Pseudomonas)
The steps and any description are KEGG's general ones. This genome's genes are matched to them by orthology.
Only part of this genome's gene assignments is listed here.
Class: Metabolism > Xenobiotics biodegradation and metabolism

Reactions:
* 2-Chloroethanol => Chloroacetaldehyde. 2-Chloroethanol + 2 Ferricytochrome c <=> Chloroacetaldehyde + 2 Ferrocytochrome c + 2 H+ (R05285, EC 1.1.2.8). Catalysed by alcohol dehydrogenase (cytochrome c): AXG94_01405, AXG94_01430.
* Chloroacetaldehyde => Chloroacetic acid. Chloroacetaldehyde + NAD+ + H2O <=> Chloroacetic acid + NADH + H+ (R05286, EC 1.2.1.3). Catalysed by aldehyde dehydrogenase (NAD+): AXG94_01985, AXG94_05130.
* Chloroacetic acid => Glycolate. Chloroacetic acid + H2O <=> Glycolate + Hydrochloric acid (R05287, EC 3.8.1.2). Catalysed by 2-haloacid dehalogenase: AXG94_05110.
* trans-3-Chloro-2-propene-1-ol => trans-3-Chloroallyl aldehyde. trans-3-Chloro-2-propene-1-ol + NAD+ <=> trans-3-Chloroallyl aldehyde + NADH + H+ (R05233, EC 1.1.1.1). Catalysed by S-(hydroxymethyl)glutathione dehydrogenase / alcohol dehydrogenase: AXG94_21300, AXG94_26105; alcohol dehydrogenase, propanol-preferring: AXG94_26260; alcohol dehydrogenase: AXG94_22440.
* trans-3-Chloroallyl aldehyde => trans-3-Chloroacrylic acid. trans-3-Chloroallyl aldehyde + H2O <=> trans-3-Chloroacrylic acid + 2 H+ (R05237, EC 1.2.1.3). Catalysed by aldehyde dehydrogenase (NAD+): AXG94_01985, AXG94_05130.
* cis-3-Chloro-2-propene-1-ol => cis-3-Chloroallyl aldehyde. cis-3-Chloro-2-propene-1-ol + NAD+ <=> cis-3-Chloroallyl aldehyde + NADH + H+ (R05234, EC 1.1.1.1). Catalysed by S-(hydroxymethyl)glutathione dehydrogenase / alcohol dehydrogenase: AXG94_21300, AXG94_26105; alcohol dehydrogenase, propanol-preferring: AXG94_26260; alcohol dehydrogenase: AXG94_22440.
* cis-3-Chloroallyl aldehyde => cis-3-Chloroacrylic acid. cis-3-Chloroallyl aldehyde + H2O <=> cis-3-Chloroacrylic acid + 2 H+ (R05238, EC 1.2.1.3). Catalysed by aldehyde dehydrogenase (NAD+): AXG94_01985, AXG94_05130.
